UMP biosynthesis via salvage pathway in Longimicrobium terrae

Class: Pyrimidine metabolism. Proteins placed by automatic annotation (unreviewed entries).

Sub-pathway: UMP from uracil
Step 1 of 1: uracil phosphoribosyltransferase (EC 2.4.2.9). Genes: upp (HNQ61_001213, A0A841GVB8)
  UMP + diphosphate = 5-phospho-alpha-D-ribose 1-diphosphate + uracil [RHEA:13017]

Sub-pathway: UMP from uridine
Step 1 of 1: uridine/cytidine kinase (EC 2.7.1.48). Genes: udk (HNQ61_000899, A0A841GV96)
  uridine + ATP = UMP + ADP + H(+) [RHEA:16825]
  cytidine + ATP = CMP + ADP + H(+) [RHEA:24674]
